Glycolysis in Pusillibacter faecalis MM59

Genome GCF_018408705.1 (Clostridia); 10 of 18 orthologous groups present.

- Pgi, Glucose-6-phosphate isomerase (COG0166; EC 5.3.1.9): KJS55_RS08425 (WP_187032476.1, 444 aa)
  alpha-D-glucose 6-phosphate = beta-D-fructose 6-phosphate
- PfkA, 6-phosphofructokinase, ATP- or PPi-dependent (COG0205; EC 2.7.1.11;EC 2.7.1.90): KJS55_RS02170 (WP_187031670.1, 331 aa), KJS55_RS16070 (WP_187028357.1, 412 aa)
  beta-D-fructose 6-phosphate + ATP = beta-D-fructose 1,6-bisphosphate + ADP + H(+); beta-D-fructose 6-phosphate + diphosphate = beta-D-fructose 1,6-bisphosphate + phosphate + H(+)
- RbsK, 6-phosphofructokinase, ribokinase family (COG0524; EC 2.7.1.11): KJS55_RS05235 (WP_213542848.1, 320 aa), KJS55_RS06340 (WP_213542943.1, 307 aa), KJS55_RS14390 (WP_213543615.1, 331 aa)
  beta-D-fructose 6-phosphate + ATP = beta-D-fructose 1,6-bisphosphate + ADP + H(+)
- Fba, Fructose bisphosphate aldolase, class II (COG0191; EC 4.1.2.13): KJS55_RS16065 (WP_187028359.1, 312 aa)
  beta-D-fructose 1,6-bisphosphate = D-glyceraldehyde 3-phosphate + dihydroxyacetone phosphate
- TpiA, Triosephosphate isomerase (COG0149; EC 5.3.1.1): KJS55_RS08290 (WP_187032010.1, 258 aa)
  D-glyceraldehyde 3-phosphate = dihydroxyacetone phosphate
- GapA, Glyceraldehyde-3-phosphate dehydrogenase (COG0057; EC 1.2.1.12): KJS55_RS03365 (WP_187032294.1, 337 aa), KJS55_RS09430 (WP_187029209.1, 340 aa)
  D-glyceraldehyde 3-phosphate + phosphate + NAD(+) = (2R)-3-phospho-glyceroyl phosphate + NADH + H(+)
- Pgk, 3-phosphoglycerate kinase (COG0126; EC 2.7.2.3): KJS55_RS08295 (WP_213543107.1, 397 aa)
  (2R)-3-phosphoglycerate + ATP = (2R)-3-phospho-glyceroyl phosphate + ADP
- GpmI, Phosphoglycerate mutase, BPG-independent (COG0696; EC 5.4.2.12): KJS55_RS08285 (WP_187032012.1, 504 aa)
  (2R)-2-phosphoglycerate = (2R)-3-phosphoglycerate
- Eno, Enolase (COG0148; EC 4.2.1.11): KJS55_RS08475 (WP_187032494.1, 433 aa), KJS55_RS17270 (WP_228300453.1, 895 aa)
  (2R)-2-phosphoglycerate = phosphoenolpyruvate + H2O
- PykF, Pyruvate kinase (COG0469; EC 2.7.1.40): KJS55_RS09325 (WP_187029168.1, 580 aa)
  pyruvate + ATP = phosphoenolpyruvate + ADP + H(+)
Not found in this genome: Glk (COG0837), Hxk (COG5026), OxdD (COG2140), Pfk2 (COG4809), Fba1 (COG3588), FbaB (COG1830), GpmA (COG0588), ApgM (COG3635)
